FMN biosynthesis in Ferrimonas marina

Class: Cofactor biosynthesis. Proteins placed by automatic annotation (unreviewed entries).

Sub-pathway: FMN from riboflavin (ATP route)
Step 1 of 1: riboflavin kinase (EC 2.7.1.26); FAD synthase (EC 2.7.7.2). Genes: SAMN02745129_3039 (A0A1M5VWW8)
  riboflavin + ATP = FMN + ADP + H(+) [RHEA:14357]
  FMN + ATP + H(+) = FAD + diphosphate [RHEA:17237]
